Gut microbiome atlas model msp_0444: Drug metabolism - other enzymes
Organism: unclassified Ruminococcaceae (metagenomic species pangenome msp_0444)
13 reactions.
The model file names no subsystems; reactions are grouped by the subsystem or pathway that their identifiers have in BiGG, VMH, KEGG or MetaCyc, so a group may be only a fragment of its pathway.

1. 5'-deoxy-5-fluorocytidine aminohydrolase, EC 3.5.4.5
   NH3 + Doxifluridine -> H2O + H+ + 5'-Deoxy-5-fluorocytidine  (cytosol)

2. 5,6-dihydro-5-fluorouracil amidohydrolase, EC 3.5.2.2
   H2O + 5-Fluorodihydrouracil -> H+ + 2-Fluoro-3-ureidopropionic acid  (cytosol)

3. alpha-fluoro-beta-ureidopropionic acid amidohydrolase, EC 3.5.1.6
   H2O + 2 H+ + 2-Fluoro-3-ureidopropionic acid -> CO2 + NH3 + alpha-Fluoro-beta-alanine  (cytosol)

4. 5-fluorouridine:phosphate alpha-D-ribosyltransferase, EC 2.4.2.3
   Ribose 1-phosphate + 5-FU <-> Phosphate + H+ + 5-Fluorouridine  (cytosol)

5. ATP:5-fluorouridine 5'-phosphotransferase, EC 2.7.1.48
   ATP + 5-Fluorouridine <-> ADP + 5-Fluorouridine monophosphate  (cytosol)

6. 5-fluorouridine monophosphate:diphosphate, EC 2.4.2.10
   PRPP + 5-FU -> PPi + 5-Fluorouridine monophosphate  (cytosol)

7. ATP:5-fluorodeoxyuridine 5'-phosphotransferase, EC 2.7.1.21
   ATP + Floxuridine -> ADP + 5-Fluorodeoxyuridine monophosphate  (cytosol)

8. 6-thioinosine 5'-monophosphate:diphosphate, EC 2.4.2.8
   PRPP + Mercaptopurine <-> PPi + 6-Thioinosine 5'-monophosphate  (cytosol)

9. 6-thioinosine 5'-monophosphate:NAD+ oxidoreductase, EC 1.1.1.205
   H2O + NAD + 6-Thioinosine 5'-monophosphate <-> NADH + H+ + 6-Thioxanthine 5'-monophosphate  (cytosol)

10. 6-methylthiopurine 5'-monophosphate ribonucleotide:diphosphate, EC 2.4.2.8
   PRPP + 6-Methylmercaptopurine -> PPi + 6-Methylthioinosine-5'-monophosphate  (cytosol)

11. 6-thioguanosine monophosphate:diphosphate, EC 2.4.2.8
   PRPP + Thioguanine <-> PPi + 6-Thioguanosine monophosphate  (cytosol)

12. 6-thioxanthine 5'-monophosphate:L-glutamine amido-ligase, EC 6.3.5.2
   PPi + AMP + L-Glutamate + H+ + 6-Thioguanosine monophosphate -> H2O + ATP + L-Glutamine + 6-Thioxanthine 5'-monophosphate  (cytosol)

13. SN38 glucuronide glucuronosohydrolase, EC 3.2.1.31
   H2O + SN-38G -> Glucuronate + SN-38  (cytosol)